S-adenosyl-L-methionine biosynthesis in Actinophytocola xinjiangensis

Class: Amino-acid biosynthesis. Proteins placed by automatic annotation (unreviewed entries).

Sub-pathway: S-adenosyl-L-methionine from L-methionine
Step 1 of 1: methionine adenosyltransferase (EC 2.5.1.6). Genes: metK (BLA60_00570, A0A7Z1AZP7)
  L-methionine + ATP + H2O = S-adenosyl-L-methionine + phosphate + diphosphate [RHEA:21080]
